# Lipid metabolism > lipid trafficking > endoplasmic reticulum-plastid lipid transfer

Organism: Dioscorea dumetorum
Source: MapMan bin assignment (PLAZA 5.0)

Lipid metabolism > lipid trafficking > endoplasmic reticulum-plastid lipid transfer > phospholipid transverse translocation (28):
DDU022G0001, DDU049G0317, DDU059G0131, DDU059G0245, DDU059G0269, DDU221G0003, DDU272G0087, DDU274G0157, DDU274G0489, DDU319G0005, DDU469G0036, DDU473G0113, DDU479G0080, DDU512G0050, DDU521G0317, DDU553G0010, DDU556G0263, DDU565G0068, DDU613G0322, DDU613G0392, DDU635G0013, DDU693G0497, DDU727G0013, DDU728G0001, DDU732G0001,
DDU778G0004, DDU800G0017, DDU802G0012

Lipid metabolism > lipid trafficking > endoplasmic reticulum-plastid lipid transfer > TGD lipid importer complex (9):
DDU010G0018, DDU059G0007, DDU088G0030, DDU102G0263, DDU195G0009, DDU224G0016, DDU743G0179, DDU815G0032, DDU817G0004

Lipid metabolism > lipid trafficking > endoplasmic reticulum-plastid lipid transfer > lipid trafficking cofactor (TGD5) (1):
DDU274G0322

Lipid metabolism > lipid trafficking > endoplasmic reticulum-plastid lipid transfer > long-chain acyl-CoA synthetase (LACS9) (5):
DDU049G0553, DDU360G0029, DDU729G0012, DDU730G0009, DDU739G0198

Identifier: 5.8.2
Parent bin: Lipid metabolism > lipid trafficking
Child terms with annotated genes: Lipid metabolism > lipid trafficking > endoplasmic reticulum-plastid lipid transfer > phospholipid transverse translocation (28); Lipid metabolism > lipid trafficking > endoplasmic reticulum-plastid lipid transfer > TGD lipid importer complex (9); Lipid metabolism > lipid trafficking > endoplasmic reticulum-plastid lipid transfer > lipid trafficking cofactor (TGD5) (1); Lipid metabolism > lipid trafficking > endoplasmic reticulum-plastid lipid transfer > long-chain acyl-CoA synthetase (LACS9) (5)
